Pathway: Vitamin B6 metabolism - Litchfieldia suaedae
KEGG pathway csua00750
Organism: Litchfieldia suaedae (Prokaryotes > Bacteria > Bacilli > Litchfieldia)
The steps and any description are KEGG's general ones. This genome's genes are matched to them by orthology.
Class: Metabolism > Metabolism of cofactors and vitamins

Reactions
  2-Oxo-3-hydroxy-4-phosphobutanoate <=> O-Phospho-4-hydroxy-L-threonine. O-Phospho-4-hydroxy-L-threonine + 2-Oxoglutarate <=> 2-Oxo-3-hydroxy-4-phosphobutanoate + L-Glutamate (R05085, EC 2.6.1.52). Catalysed by phosphoserine aminotransferase: serC (IM538_04580).
  D-Ribose 5-phosphate + D-Glyceraldehyde 3-phosphate + L-Glutamine => Pyridoxal phosphate. D-Ribose 5-phosphate + D-Glyceraldehyde 3-phosphate + L-Glutamine <=> Pyridoxal phosphate + L-Glutamate + 3 H2O + Orthophosphate (R10089, EC 4.3.3.6). Catalysed by pyridoxal 5'-phosphate synthase pdxS subunit: pdxS (IM538_00090); pyridoxal 5'-phosphate synthase pdxT subunit: pdxT (IM538_00095).
  O-Phospho-4-hydroxy-L-threonine => 4-Hydroxy-L-threonine. O-Phospho-4-hydroxy-L-threonine + H2O <=> 4-Hydroxy-L-threonine + Orthophosphate (R05086, EC 4.2.3.1). Catalysed by threonine synthase: IM538_20220.

Modules complete in this genome
  Pyridoxal phosphate biosynthesis, R5P + glyceraldehyde-3P + glutamine => pyridoxal-P (M00916)
